Organism: Cryoendolithus antarcticus. Proteins placed by automatic annotation (unreviewed entries).

Member: 2-methoxy-6-polyprenyl-1,4-benzoquinol methylase (EC 2.1.1.201). Genes: COQ5 (B0A48_10628, A0A1V8SXU8), COQ5 (B0A48_01510, A0A1V8TQ04)
  a 2-methoxy-6-(all-trans-polyprenyl)benzene-1,4-diol + S-adenosyl-L-methionine = a 5-methoxy-2-methyl-3-(all-trans-polyprenyl)benzene-1,4-diol + S-adenosyl-L-homocysteine + H(+) [RHEA:28286]
Member: 3-demethylubiquinol 3-O-methyltransferase (EC 2.1.1.64); polyprenyldihydroxybenzoate methyltransferase (EC 2.1.1.114). Genes: COQ3 (B0A48_05337, A0A1V8TIM8), COQ3 (B0A48_01676, A0A1V8TQC5)
  a 3-demethylubiquinol + S-adenosyl-L-methionine = a ubiquinol + S-adenosyl-L-homocysteine + H(+) [RHEA:44380]
  a 3-demethylubiquinone + S-adenosyl-L-methionine = a ubiquinone + S-adenosyl-L-homocysteine [RHEA:81215]
  a 3,4-dihydroxy-5-(all-trans-polyprenyl)benzoate + S-adenosyl-L-methionine = a 4-hydroxy-3-methoxy-5-(all-trans-polyprenyl)benzoate + S-adenosyl-L-homocysteine + H(+) [RHEA:44452]
Member: 4-hydroxybenzoate polyprenyltransferase (EC 2.5.1.39). Genes: B0A48_11274 (A0A1V8SVB3), B0A48_09053 (A0A1V8T1K1)
  an all-trans-polyprenyl diphosphate + 4-hydroxybenzoate = a 4-hydroxy-3-(all-trans-polyprenyl)benzoate + diphosphate [RHEA:44504]
Member: 3-demethoxyubiquinol 3-hydroxylase (EC 1.14.99.60). Genes: COQ7 (B0A48_17959, A0A1V8S9Q4), COQ7 (B0A48_17250, A0A1V8SDJ7)
  a 5-methoxy-2-methyl-3-(all-trans-polyprenyl)benzene-1,4-diol + AH2 + O2 = a 3-demethylubiquinol + A + H2O [RHEA:50908]
Member: 4-hydroxy-3-methoxy-5-polyprenylbenzoate decarboxylase (EC 4.1.1.130). Genes: COQ4 (B0A48_13171, A0A1V8SNY6)
  a 4-hydroxy-3-methoxy-5-(all-trans-polyprenyl)benzoate + H(+) = a 2-methoxy-6-(all-trans-polyprenyl)phenol + CO2 [RHEA:81179]
Member: 4-hydroxy-3-polyprenylbenzoate 5-hydroxylase (EC 1.14.15.45); 2-methoxy-6-polyprenylphenol 4-hydroxylase (EC 1.14.15.46). Genes: COQ6 (B0A48_01326, A0A1V8TSZ6), COQ6 (B0A48_00153, A0A1V8TTX0)
  a 4-hydroxy-3-(all-trans-polyprenyl)benzoate + 2 reduced [2Fe-2S]-[ferredoxin] + O2 + 2 H(+) = a 3,4-dihydroxy-5-(all-trans-polyprenyl)benzoate + 2 oxidized [2Fe-2S]-[ferredoxin] + H2O [RHEA:81195]
  a 2-methoxy-6-(all-trans-polyprenyl)phenol + 2 reduced [2Fe-2S]-[ferredoxin] + O2 + 2 H(+) = a 2-methoxy-6-(all-trans-polyprenyl)benzene-1,4-diol + 2 oxidized [2Fe-2S]-[ferredoxin] + H2O [RHEA:81183]
Other members. Genes: B0A48_12248 (A0A1V8SRH2), B0A48_03209 (A0A1V8TJU3)

Pathway: ubiquinone biosynthesis (cofactor biosynthesis) in Cryoendolithus antarcticus.
